Caulobacter virus Swift
=======================

Carbohydrate-active enzymes of this genome, by CAZy family (locus or protein name [GenBank protein]).
Taxonomy ID: 1211644
Lineage: Viruses; Duplodnaviria; Heunggongvirae; Uroviricota; Caudoviricetes; Caudoviricetes incertae sedis; Jeanschmidtviridae; Shapirovirus
Glycoside Hydrolases (GH) in 1 proteins

GH24
  CcrSwift_gp100 [AFU88418.1]